Lipid IV(A) biosynthesis in Dyella japonica A8

Class: Glycolipid biosynthesis. Proteins placed by automatic annotation (unreviewed entries).

Sub-pathway: lipid IV(A) from (3R)-3-hydroxytetradecanoyl-[acyl-carrier-protein] and UDP-N-acetyl-alpha-D-glucosamine
Step 1 of 6: acyl-[acyl-carrier-protein]--UDP-N-acetylglucosamine O-acyltransferase (EC 2.3.1.129). Genes: lpxA (HY57_18255, A0A075K4K9)
  a (3R)-hydroxyacyl-[ACP] + UDP-N-acetyl-alpha-D-glucosamine = a UDP-3-O-[(3R)-3-hydroxyacyl]-N-acetyl-alpha-D-glucosamine + holo-[ACP] [RHEA:67812]
Step 2 of 6: UDP-3-O-acyl-N-acetylglucosamine deacetylase (EC 3.5.1.108). Genes: lpxC (HY57_06345, A0A075JZH6)
  a UDP-3-O-[(3R)-3-hydroxyacyl]-N-acetyl-alpha-D-glucosamine + H2O = a UDP-3-O-[(3R)-3-hydroxyacyl]-alpha-D-glucosamine + acetate [RHEA:67816]
Step 4 of 6: UDP-2,3-diacylglucosamine diphosphatase (EC 3.6.1.54). Genes: lpxH (HY57_17695, A0A075K4C6)
  UDP-2-N,3-O-bis[(3R)-3-hydroxytetradecanoyl]-alpha-D-glucosamine + H2O = 2-N,3-O-bis[(3R)-3-hydroxytetradecanoyl]-alpha-D-glucosaminyl 1-phosphate + UMP + 2 H(+) [RHEA:25213]
Step 6 of 6: tetraacyldisaccharide 4'-kinase (EC 2.7.1.130). Genes: lpxK (HY57_10760, A0A075K075)
  a lipid A disaccharide + ATP = a lipid IVA + ADP + H(+) [RHEA:67840]
